# TMEM64
Organism: Homo sapiens
Evidence: text mining, prediction, high-throughput screens or automatic expansion of pathway diagrams; not curated as such by hand
Identifier: Q6YI46
Protein name: Transmembrane protein 64

Text-mined or predicted regulation:
Transcription factors without a cited paper, each regulates transcription of TMEM64: CEBPA, CTCF, E2F1, E2F4, EGR1, ESR1, FOXA1, GATA2, GATA3, PRDM14, STAT1, TFAP2C [PAZAR, DoRothEA confidence D]; MNT, RARA [ReMap, DoRothEA confidence D]